Organism: Aspergillus luchuensis. Proteins placed by automatic annotation (unreviewed entries).

Member: deoxyhypusine monooxygenase (EC 1.14.99.29). Genes: LIA1 (AKAW2_80795A, A0A146FT49)
  [eIF5A protein]-deoxyhypusine + AH2 + O2 = [eIF5A protein]-hypusine + A + H2O [RHEA:14101]

Pathway: eIF5A hypusination (protein modification) in Aspergillus luchuensis.
